D-alanine biosynthesis in Achromobacter agilis

Class: Amino-acid biosynthesis. Proteins placed by automatic annotation (unreviewed entries).

Sub-pathway: D-alanine from L-alanine
Step 1 of 1: alanine racemase (EC 5.1.1.1). Genes: dadX_1 (AGI3411_00735, A0A446C4T7), dadX_2 (AGI3411_04782, A0A446CSE9)
  L-alanine = D-alanine [RHEA:20249]
